Biotin biosynthesis in Arenimonas metalli CF5-1

Class: Cofactor biosynthesis. Proteins placed by automatic annotation (unreviewed entries).

Sub-pathway: 7,8-diaminononanoate from 8-amino-7-oxononanoate (SAM route)
Step 1 of 1: adenosylmethionine--8-amino-7-oxononanoate transaminase (EC 2.6.1.62). Genes: bioA (N787_13995, A0A091AVG6)
  (8S)-8-amino-7-oxononanoate + S-adenosyl-L-methionine = S-adenosyl-4-methylsulfanyl-2-oxobutanoate + (7R,8S)-7,8-diammoniononanoate [RHEA:16861]

Sub-pathway: biotin from 7,8-diaminononanoate
Step 1 of 2: dethiobiotin synthase (EC 6.3.3.3). Genes: bioD (N787_10600, A0A091B459)
  (7R,8S)-7,8-diammoniononanoate + CO2 + ATP = (4R,5S)-dethiobiotin + ADP + phosphate + 3 H(+) [RHEA:15805]
Step 2 of 2: biotin synthase (EC 2.8.1.6). Genes: bioB (N787_10720, A0A091B157)
  (4R,5S)-dethiobiotin + (sulfur carrier)-SH + 2 reduced [2Fe-2S]-[ferredoxin] + 2 S-adenosyl-L-methionine = (sulfur carrier)-H + biotin + 2 5'-deoxyadenosine + 2 L-methionine + 2 oxidized [2Fe-2S]-[ferredoxin] [RHEA:22060]

Not placed at a step:
Member: malonyl-[acyl-carrier protein] O-methyltransferase (EC 2.1.1.197). Genes: bioC (N787_10735, A0A091B3M9)
  malonyl-[ACP] + S-adenosyl-L-methionine = malonyl-[ACP] methyl ester + S-adenosyl-L-homocysteine [RHEA:17105]
Member: 8-amino-7-oxononanoate synthase (EC 2.3.1.47). Genes: bioF (N787_10725, A0A091B635)
  6-carboxyhexanoyl-[ACP] + L-alanine + H(+) = (8S)-8-amino-7-oxononanoate + holo-[ACP] + CO2 [RHEA:42288]
Member: pimeloyl-[acyl-carrier protein] methyl ester esterase (EC 3.1.1.85). Genes: bioH (N787_10730, A0A091BPT7)
  6-carboxyhexanoyl-[ACP] methyl ester + H2O = 6-carboxyhexanoyl-[ACP] + methanol + H(+) [RHEA:42700]
